Pyrimidine biosynthesis in Acidilobus saccharovorans 345-15

Genome GCF_000144915.1 (Crenarchaeota); 8 of 10 orthologous groups present.

- PyrB, Asparta (COG0540; Hte carbamoyltransferase, catalytic subunit): ASAC_RS04890 (WP_048812820.1, 311 aa)
- AllB, Dihydroorotase (COG0044; EC 3.5.2.3): ASAC_RS04880 (WP_013266885.1, 445 aa)
  (S)-dihydroorotate + H2O = N-carbamoyl-L-aspartate + H(+)
- PyrD, Dihydroorotate dehydrogenase (COG0167; EC 1.3.5.2): ASAC_RS04875 (WP_013266884.1, 301 aa)
  (S)-dihydroorotate + a quinone = orotate + a quinol
- PyrE, Orotate phosphoribosyltransferase (COG0461; EC 2.4.2.10): ASAC_RS04895 (WP_013266888.1, 200 aa)
  orotidine 5'-phosphate + diphosphate = orotate + 5-phospho-alpha-D-ribose 1-diphosphate
- PyrF, Orotidine-5'-phosphate decarboxylase (COG0284; EC 4.1.1.23): ASAC_RS04900 (WP_013266889.1, 227 aa)
  orotidine 5'-phosphate + H(+) = UMP + CO2
- PyrH, Uridylate kinase (COG0528; EC 2.7.4.22): ASAC_RS02170 (WP_013266340.1, 229 aa)
  UMP + ATP = UDP + ADP
- Ndk, Nucleoside diphosphate kinase (COG0105; EC 2.7.4.6): ASAC_RS05530 (WP_013267010.1, 141 aa)
  (1) a ribonucleoside 5'-diphosphate + ATP = a ribonucleoside 5'-triphosphate + ADP. (2) a 2'-deoxyribonucleoside 5'-diphosphate + ATP = a 2'-deoxyribonucleoside 5'-triphosphate + ADP
- PyrG, CTP synthase (UTP-ammonia lyase) (COG0504; EC 6.3.4.2): ASAC_RS02075 (WP_013266321.1, 536 aa)
  UTP + L-glutamine + ATP + H2O = CTP + L-glutamate + ADP + phosphate + 2 H(+)
Not found in this genome: PyrC (COG0418), Adk (COG0563)
